UDP-alpha-D-glucuronate biosynthesis in Nocardia farcinica IFM 10152

Class: Nucleotide-sugar biosynthesis. Proteins placed by automatic annotation (unreviewed entries).

Sub-pathway: UDP-alpha-D-glucuronate from UDP-alpha-D-glucose
Step 1 of 1: UDP-glucose 6-dehydrogenase (EC 1.1.1.22). Genes: ugd (NFA_54240, Q5YNG5)
  UDP-alpha-D-glucose + 2 NAD(+) + H2O = UDP-alpha-D-glucuronate + 2 NADH + 3 H(+) [RHEA:23596]
